One subsystem of 2508289.5 (emmamglass/ProbioticsAndWomensHealth), a genome-scale metabolic model of Pandoraea commovens: 10 reactions and 36 genes.
The model file names no subsystems; reactions are grouped by the subsystem or pathway that their identifiers have in BiGG, VMH, KEGG or MetaCyc, so a group may be only a fragment of its pathway.
Gene identifiers with a prefix, such as pspu:NA29_22000, appear to be sequence matches in KEGG and can belong to other species.

- 3-Hydroxypropanoyl-CoA ⇌ Acrylyl-CoA + H2O in the cytosol. 3-Hydroxypropionyl-CoA hydro-lyase (EC 4.2.1.116, 4.2.1.17), encoded by pspu:NA29_22000 or pspu:NA29_06470 or pspu:NA29_16845 or pspu:NA29_14715 or dex:HWD60_13890 or anx:ACH33_09500 or bof:FQV39_29890 or pspu:NA29_01485 or rbs:RHODOSMS8_01238.
- FADH2 + Acrylyl-CoA → FAD + Propionyl-CoA in the cytosol. Propanoyl-Coa:(Acceptor) 2,3-Oxidoreductase (EC 1.3.99.3), encoded by vgo:GJW-30_1_00894 or fre:Franean1_4497 or pox:MB84_13620 or pox:MB84_21360 or bme:BMEII0495 or fil:BN1229_v1_0112 or rop:ROP_26640 or boz:DBV39_08730.
- Malonyl-CoA + H+ → CO2 + Acetyl-CoA in the cytosol. Malonyl-CoA Decarboxylase (EC 4.1.1.9), encoded by pox:MB84_10715 or sme:SMa0151.
- NAD + CoA + 3-Oxopropanoate ⇌ NADH + CO2 + Acetyl-CoA in the cytosol. 3-Oxopropanoate:NAD+ oxidoreductase (decarboxylating, (EC 1.2.1.18, 1.2.1.27), encoded by pspu:NA29_04095 or pspu:NA29_05785 or pspu:NA29_00300.
- NADP + CoA + 3-Oxopropanoate ⇌ NADPH + CO2 + Acetyl-CoA in the cytosol. 3-Oxopropanoate:NADP+ oxidoreductase (decarboxylating, (EC 1.2.1.18), encoded by pspu:NA29_04095 or pspu:NA29_05785 or pspu:NA29_00300.
- 3-Aminopropanal + H2O + NAD ⇌ NADH + 2 H+ + beta-Alanine in the cytosol. 3-aminopropanal:NAD+ oxidoreductase (EC 1.2.1.-, 1.2.1.19, 1.2.1.3), encoded by pspu:NA29_17045 or ctt:CtCNB1_3907 or sld:T261_0279 or pspu:NA29_07465 or pox:MB84_11100 or bxe:Bxe_A0172 or pspu:NA29_10805 or pfib:PI93_004755 or cnc:CNE_BB1p05400.
- beta-Alanine + 2-Oxoglutarate ⇌ 3-Oxopropanoate + L-Glutamate in the cytosol. 3-Aminopropanoate:2-oxoglutarate aminotransferase (EC 2.6.1.19, 2.6.1.55), encoded by nda:Ndas_4758 or pfib:PI93_020515.
- L-Alanine + 3-Oxopropanoate ⇌ Pyruvate + beta-Alanine in the cytosol. Beta-Alanine--Pyruvate Aminotransferase (EC 2.6.1.18), encoded by pspu:NA29_05780.
- Pantoate + ATP + beta-Alanine → PAN + PPi + AMP + 2 H+ in the cytosol. Pantoate:Beta-Alanine Ligase (Amp-Forming) (EC 6.3.2.1), encoded by pspu:NA29_21760.
- L-Aspartate + H+ → beta-Alanine + CO2 in the cytosol. L-Aspartate 1-Carboxy-Lyase (Beta-Alanine-Forming) (EC 4.1.1.11, 4.1.1.15), encoded by pfg:AB870_17555.

Subsystem: beta-Alanine metabolism